Polycyclic aromatic hydrocarbon degradation - Breoghania sp. L-A4
KEGG pathway brn00624
Organism: Breoghania sp. L-A4 (Prokaryotes > Bacteria > Alphaproteobacteria > Breoghania)
Genes are placed on KEGG's reference pathway by orthology. The organism may not use every step.
Class: Metabolism > Xenobiotics biodegradation and metabolism

Reactions:
3,4-Dihydroxybenzoate => 3-Carboxy-cis,cis-muconate. 3,4-Dihydroxybenzoate + Oxygen <=> 3-Carboxy-cis,cis-muconate (R01631, EC 1.13.11.3). Catalysed by protocatechuate 3,4-dioxygenase, alpha subunit: pcaG (D1F64_09810), pcaG (D1F64_20375); protocatechuate 3,4-dioxygenase, beta subunit: pcaH (D1F64_09805), pcaH (D1F64_20370).
3,4-Dihydroxybenzoate => 4-Carboxy-2-hydroxymuconate semialdehyde. 3,4-Dihydroxybenzoate + Oxygen <=> 4-Carboxy-2-hydroxymuconate semialdehyde (R01632, EC 1.13.11.8). Catalysed by protocatechuate 4,5-dioxygenase, alpha chain: D1F64_22045; protocatechuate 4,5-dioxygenase, beta chain: D1F64_22050.
